One subsystem of AGORA2 Streptococcus pasteurianus ATCC 43144, a genome-scale metabolic model of Streptococcus pasteurianus ATCC 43144, version 2.01: 14 reactions and 10 genes.

- Maltose + maltotriose → D-glucose + Maltotetraose in the cytosol. Amylomaltase (maltotriose) (EC 2.4.1.25), encoded by SGPB_RS06775.
- H2O + alpha-Methyl-D-glucoside ⇌ D-glucose + methanol in the cytosol. beta-glucosidase (methyl-alpha-D-glucoside) (EC 3.2.1.21), encoded by SGPB_RS00910 or SGPB_RS04690 or SGPB_RS07805.
- H2O + beta-Methylglucoside ⇌ D-glucose + methanol in the cytosol. beta-glucosidase (EC 3.2.1.21), encoded by SGPB_RS04690 or SGPB_RS00910 or SGPB_RS07805.
- Maltose + Maltotetraose → D-glucose + maltopentaose in the cytosol. Amylomaltase (maltotetraose) (EC 2.4.1.25), encoded by SGPB_RS06775.
- Maltose + maltopentaose → D-glucose + Maltohexaose in the cytosol. Amylomaltase (maltopentaose) (EC 2.4.1.25), encoded by SGPB_RS06775.
- Maltose + Maltohexaose → D-glucose + maltoheptaose in the cytosol. Amylomaltase (maltohexaose) (EC 2.4.1.25), encoded by SGPB_RS06775.
- maltoheptaose + phosphate ⇌ D-Glucose 1-phosphate + Maltohexaose in the cytosol. Maltodextrin phosphorylase (maltoheptaose) (EC 2.4.1.1), encoded by SGPB_RS06770.
- maltopentaose + phosphate ⇌ D-Glucose 1-phosphate + Maltotetraose in the cytosol. Maltodextrin phosphorylase (maltopentaose) (EC 2.4.1.1), encoded by SGPB_RS06770.
- Maltohexaose + phosphate ⇌ D-Glucose 1-phosphate + maltopentaose in the cytosol. Maltodextrin phosphorylase (maltohexaose) (EC 2.4.1.1), encoded by SGPB_RS06770.
- cellobiose + H2O → 2 D-glucose in the cytosol. 1,4-beta-D-Glucan glucohydrolase (EC 3.2.1.21), encoded by SGPB_RS07805 or SGPB_RS00910 or SGPB_RS04690.
- H2O + Sucrose 6-phosphate → D-Fructose + D-Glucose 6-phosphate in the cytosol. beta-fructofuranosidase (EC 3.2.1.26), encoded by SGPB_RS01475 or SGPB_RS08340.
- Glycogen + phosphate → D-Glucose 1-phosphate in the cytosol. glycogen phosphorylase, encoded by SGPB_RS06770.
- Acetyl-CoA + Maltose ⇌ Acetyl-maltose + CoA in the cytosol. maltose O-acetyltransferase (EC 2.3.1.79), encoded by SGPB_RS04990.
- H2O + alpha,alpha-Trehalose 6-phosphate → D-Glucose 6-phosphate + D-glucose in the cytosol. trehalose-6-phosphate hydrolase (EC 3.2.1.93), encoded by SGPB_RS03850 or SGPB_RS09845.

Genes: SGPB_RS06775, SGPB_RS07805, SGPB_RS00910, SGPB_RS04690, SGPB_RS01475, SGPB_RS08340, SGPB_RS06770, SGPB_RS04990, SGPB_RS03850, SGPB_RS09845

Subsystem: Starch and sucrose metabolism